Organism: Promineifilum breve (SeqCode). Proteins placed by automatic annotation (unreviewed entries).

Member: triose-phosphate isomerase (EC 5.3.1.1). Genes: tpiA (CFX0092_A1287, A0A160T3G5)
  D-glyceraldehyde 3-phosphate = dihydroxyacetone phosphate [RHEA:18585]
Member: phosphoenolpyruvate carboxykinase (ATP) (EC 4.1.1.49). Genes: pckA (CFX0092_A0091, A0A160SYF3)
  oxaloacetate + ATP = phosphoenolpyruvate + ADP + CO2 [RHEA:18617]

Pathway: gluconeogenesis (carbohydrate biosynthesis) in Promineifilum breve (SeqCode).
